# Lysosome - Roseiflexus castenholzii
KEGG pathway rca04142
Organism: Roseiflexus castenholzii (Prokaryotes > Bacteria > Chloroflexota > Roseiflexus)
Projected from a reference pathway through KEGG orthologs, so not all of it need apply to this organism.
Class: Cellular Processes > Transport and catabolism

Lysosomes are membrane-delimited organelles in animal cells serving as the cell's main digestive compartment to which all sorts of macromolecules are delivered for degradation. They contain more than 40 hydrolases in an acidic environment (pH of about 5). After synthesis in the ER, lysosomal enzymes are decorated with mannose-6-phosphate residues, which are recognized by mannose-6-phosphate receptors in the trans-Golgi network. They are packaged into clathrin-coated vesicles and are transported to late endosomes. Substances for digestion are acquired by the lysosomes via a series of processes including endocytosis, phagocytosis, and autophagy.

Genes:
* Rcas_4230: protein of unknown function DUF1211 [K24915]
* Rcas_2554: Alpha-L-fucosidase [K01206; EC 3.2.1.51]
* Rcas_3615: Alpha-L-fucosidase [K01206; EC 3.2.1.51]
* Rcas_2021: glycoside hydrolase family 2 sugar binding [K01192; EC 3.2.1.25]
* Rcas_2644: Beta-mannosidase [K01192; EC 3.2.1.25]
